Malonyl-CoA biosynthesis in Marinithermus hydrothermalis DSM 14884

Class: Lipid metabolism. Proteins placed by automatic annotation (unreviewed entries).

Sub-pathway: malonyl-CoA from acetyl-CoA
Step 1 of 1: biotin carboxylase (EC 6.3.4.14). Genes: Marky_0820 (F2NNX9)
  N(6)-biotinyl-L-lysyl-[protein] + hydrogencarbonate + ATP = N(6)-carboxybiotinyl-L-lysyl-[protein] + ADP + phosphate + H(+) [RHEA:13501]
Step 1 of 1: acetyl-CoA carboxytransferase (EC 2.1.3.15). Genes: accD (Marky_0371, F2NQ23), accA (Marky_0372, F2NQ24)
  N(6)-carboxybiotinyl-L-lysyl-[protein] + acetyl-CoA = N(6)-biotinyl-L-lysyl-[protein] + malonyl-CoA [RHEA:54728]
